Vitamin B6 metabolism in Lachancea kluyveri
Subsystem of iPN730 (YeastsModels), a genome-scale metabolic model of Lachancea kluyveri. It holds 4 reactions and 3 genes.
The model file names no subsystems; reactions are grouped by the subsystem or pathway that their identifiers have in BiGG, VMH, KEGG or MetaCyc, so a group may be only a fragment of its pathway.

- O2 + Pyridoxol <=> H2O2 + Pyridoxal in the cytosol. pyridoxine oxidase (EC 1.1.3.12, 1.4.3.5), encoded by PCCGCIGL_02795.
- O2 + Pyridoxine_phosphate <=> H2O2 + Pyridoxal_phosphate in the cytosol. pyridoxine 5 phosphate oxidase (EC 1.4.3.5), encoded by PCCGCIGL_02795.
- L_Glutamate + 2 Oxo 3 hydroxy 4 phosphobutanoate <=> 2_Oxoglutarate + 4 Phosphonooxy threonine in the cytosol. O-Phospho-4-hydroxy-L-threonine:2-oxoglutarate aminotransferase (EC 2.6.1.52), encoded by PCCGCIGL_00493.
- H2O + 4 Phosphonooxy threonine => 4 Hydroxy L threonine + Phosphate in the cytosol. 4 Hydroxy L threonine synthase (EC 4.2.3.1), encoded by PCCGCIGL_00103.

Genes: PCCGCIGL_00103, PCCGCIGL_02795, PCCGCIGL_00493